KDO(2)-lipid A biosynthesis in Aliirhizobium smilacinae

Class: Glycolipid biosynthesis. Proteins placed by automatic annotation (unreviewed entries).

Other members. Genes: FHP24_01000 (A0A5C4XN08), acpP (FHP24_04380, A0A5C4XQ58)
